# Vesicle trafficking > ER export trafficking > Coat protein II (COPII) coatomer machinery > coat protein complex > scaffolding component Sec13

Organism: Trifolium pratense
Source: MapMan bin assignment (PLAZA 5.0)

Genes assigned to this bin (1):
- TPR.G32243

Identifier: 22.1.1.1.1
Parent bin: Vesicle trafficking > ER export trafficking > Coat protein II (COPII) coatomer machinery > coat protein complex
